A KEGG organism pathway
Organism: Mus pahari (shrew mouse) (Eukaryotes > Animals > Mammals > Rodents)
The steps and any description are KEGG's general ones. This genome's genes are matched to them by orthology.

## Interactions and regulation (reference wiring, genes placed by orthology)
* Key: -> activation, -| inhibition, => induced expression, =| repressed expression, --- binding, -+- dissociation, ..> indirect effect, -/- lost interaction, ... state change.
* Amfr -> the complex of Uba52 group (Uba52, Rps27a, 110322831 [RP-L40e], 110323225 [RP-L40e], 110328299 [RP-L40e], 110331531 [RP-L40e], 110331651 [RP-L40e], 110318389 [RP-S27Ae], 110318483 [RP-S27Ae]) + Mfn1 group (Mfn1, Mfn2, Rhot1, Rhot2, Fkbp8, Tomm70, 110337969 [MFN1]) (ubiquitination)
* Smurf2/Smurf1 -> the complex of Uba52 group + Mfn1 group (ubiquitination)
* Traf2 -> the complex of Uba52 group + Mfn1 group (ubiquitination)
* Marchf5 -> the complex of Uba52 group + Mfn1 group (ubiquitination)
* Ambra1 -> Pink1; Huwe1
* Pink1 -> Bcl2l1 (phosphorylation)
* Bcl2l1 -| Pgam5
* Pgam5 -| Fundc1 (dephosphorylation)
* Fundc1 --- Gabarapl1 group (Gabarapl1, Gabarap, Gabarapl2, Map1lc3a, Map1lc3b)
* Huwe1 -> the complex of Uba52 group + Mfn1 group (ubiquitination)
* the complex of Pink1 + Tomm40l/Tomm40 + Tomm70 + Tomm20l/Tomm20 + Tomm7 -> Siah1/110313835 [SIAH1]; Arih1; Becn1
* the complex of Pink1 + Tomm40l/Tomm40 + Tomm70 + Tomm20l/Tomm20 + Tomm7 -> Prkn (phosphorylation)
* Arih1 -> the complex of Uba52 group + Mfn1 group (ubiquitination)
* Siah1/110313835 [SIAH1] -> the complex of Uba52 group + Mfn1 group (ubiquitination)
* Prkn -> the complex of Uba52 group + Mfn1 group (ubiquitination)
* Prkn -| Mfn2
* Mfn2 --- Opa1
* Mul1 -> the complex of Uba52 group + Mfn1 group (ubiquitination)
* Tbk1 -> Sqstm1; Calcoco2; Optn (phosphorylation)
* Calcoco2 --- Gabarapl1 group
* Sqstm1 --- Gabarapl1 group
* Optn --- Gabarapl1 group
* Usp8 -> Prkn
* Usp15 -| Mfn1 group
* Mfn1 group --- Tax1bp1; Sqstm1; Calcoco2; Optn; Nbr1
* Tax1bp1 --- Gabarapl1 group
* Nbr1 --- Gabarapl1 group
* Usp30 -| Mfn1 group
* Csnk2a1/Csnk2a2/Csnk2b -| Fundc1 (phosphorylation)
* Src -| Fundc1 (phosphorylation)
* Ulk1 -> Fundc1; Bnip3; Bnip3l (phosphorylation)
* Bnip3l --- Gabarapl1 group
* Bnip3 --- Gabarapl1 group
* Hras group (Hras, Kras, Nras, Mras, Rras, Rras2, 110318967 [HRAS], 110333346 [HRAS], 110338480 [HRAS]) -> Hif1a (indirect effect)
* Hif1a => Bnip3; Bnip3l
* Eif2s1 -> Atf4
* Atf4 => Prkn
* Mapk8/Mapk10/Mapk9 -> Jun (phosphorylation)
* E2f1 => Bnip3
* Rela =| Bnip3
* Bcl2l13 --- Gabarapl1 group
* Fkbp8 --- Gabarapl1 group
* Mul1 --- Gabarapl1 group
* Samm50 --- Gabarapl1 group
* Phb2 --- Gabarapl1 group
* Nlrx1 --- Gabarapl1 group
* Mtx2/Mtx1/Mtx3 --- Gabarapl1 group
* Foxo3 -> Cited2
* Cited2 =| Bnip3l
* Sp1 => Bnip3l
* Tp53 => Bnip3l
* Rabgef1 -> Rab5a/Rab5b/Rab5c
* the complex of Mon1a/Mon1b + Ccz1 -> Rab7a/Rab7b
* Prkn -> Mitf; Tfeb; Tfe3 (indirect effect)
* Fis1 -> Tbc1d15/Tbc1d17
* Tbc1d15/Tbc1d17 -> Rab7a/Rab7b

## Genes
* Pgam5 (110312759): serine/threonine-protein phosphatase PGAM5, mitochondrial isoform X1 [K15637; EC 3.1.3.16]
* Rabgef1 (110312797): rab5 GDP/GTP exchange factor [K20131]
* Usp30 (110312873): ubiquitin carboxyl-terminal hydrolase 30 [K11851; EC 3.4.19.12]
* Fis1 (110312919): mitochondrial fission 1 protein isoform X1 [K17969]
* Tfe3 (110313440): transcription factor E3 isoform X1 [K09105]
* Fundc1 (110313607): FUN14 domain-containing protein 1 isoform X1 [K17986]
* 110313835: E3 ubiquitin-protein ligase SIAH1B [K04506; EC 2.3.2.27]
* Huwe1 (110314055): E3 ubiquitin-protein ligase HUWE1 [K10592; EC 2.3.2.26]
* Rab7a (110315128): ras-related protein Rab-7a [K07897; EC 3.6.5.2]
* Calcoco2 (110315796): LOW QUALITY PROTEIN: calcium-binding and coiled-coil domain-containing protein 2 [K21348]
* Tax1bp1 (110316031): tax1-binding protein 1 isoform X1 [K21347]
* Phb2 (110316095): prohibitin-2 isoform X1 [K17081]
* Kras (110316221): GTPase KRas isoform X1 [K07827]
* Gabarapl1 (110316298): gamma-aminobutyric acid receptor-associated protein-like 1 [K08341]
* Bcl2l13 (110316456): bcl-2-like protein 13 isoform X1 [K15485]
* Mitf (110316879): microphthalmia-associated transcription factor [K09455]
* Atg9b (110317027): autophagy-related protein 9B [K17907]
* Rela (110317041): transcription factor p65 [K04735]
* Tomm7 (110317328): mitochondrial import receptor subunit TOM7 homolog [K17771]
* Ambra1 (110317534): activating molecule in BECN1-regulated autophagy protein 1 isoform X1 [K17985]
* Csnk2a1 (110317612): casein kinase II subunit alpha isoform X1 [K03097; EC 2.7.11.1]
* Src (110317793): proto-oncogene tyrosine-protein kinase Src isoform X1 [K05704; EC 2.7.10.2]
* Mtx2 (110318162): metaxin-2 [K17776]
* Usp8 (110318296): ubiquitin carboxyl-terminal hydrolase 8 isoform X1 [K11839; EC 3.4.19.12]
* 110318389: ubiquitin-40S ribosomal protein S27a [K02977]
* Traf2 (110318405): TNF receptor-associated factor 2 isoform X1 [K03173; EC 2.3.2.27]
* 110318483: ubiquitin-40S ribosomal protein S27a [K02977]
* E2f1 (110318578): transcription factor E2F1 [K17454]
* Bcl2l1 (110318630): bcl-2-like protein 1 [K04570]
* Map1lc3a (110318683): microtubule-associated proteins 1A/1B light chain 3A [K10435]
* 110318967: GTPase HRas-like isoform X1 [K02833]
* Hras (110319567): GTPase HRas [K02833]
* Mfn1 (110319885): mitofusin-1 [K21356; EC 3.6.5.-]
* Mtx1 (110320317): metaxin-1 isoform X1 [K17776]
* Nras (110320340): GTPase NRas [K07828]
* Marchf5 (110320870): E3 ubiquitin-protein ligase MARCH5 [K10660; EC 2.3.2.27]
* Atg9a (110321239): autophagy-related protein 9A [K17907]
* Rras2 (110321732): ras-related protein R-Ras2 [K07830]
* Rab7b (110322555): ras-related protein Rab-7b isoform X1 [K07898]
* Tomm40l (110322560): mitochondrial import receptor subunit TOM40B isoform X1 [K11518]
* 110322831: ubiquitin-60S ribosomal protein L40-like isoform X1 [K02927]
* Mfn2 (110322845): mitofusin-2 [K06030; EC 3.6.5.-]
* Pink1 (110323093): serine/threonine-protein kinase PINK1, mitochondrial [K05688; EC 2.7.11.1]
* 110323225: ubiquitin-like isoform X1 [K02927]
* Jun (110323252): transcription factor AP-1 [K04448]
* Mul1 (110323465): mitochondrial ubiquitin ligase activator of NFKB 1 [K15688; EC 2.3.2.27]
* Hif1a (110323979): hypoxia-inducible factor 1-alpha isoform X1 [K08268]
* Tbc1d17 (110324370): TBC1 domain family member 17 isoform X1 [K19945]
* Eif2s1 (110324429): eukaryotic translation initiation factor 2 subunit 1 [K03237]
* Tomm20l (110324607): TOMM20-like protein 1 [K17770]
* Bnip3l (110325440): BCL2/adenovirus E1B 19 kDa protein-interacting protein 3-like isoform X1 [K15465]
* Mapk8 (110325466): mitogen-activated protein kinase 8 isoform X1 [K04440; EC 2.7.11.24]
* Tbk1 (110326206): serine/threonine-protein kinase TBK1 [K05410; EC 2.7.11.10]
* Foxo3 (110326428): forkhead box protein O3 [K09408]
* Rab5b (110326563): ras-related protein Rab-5B [K07888]
* Usp15 (110327002): ubiquitin carboxyl-terminal hydrolase 15 isoform X1 [K21343; EC 3.4.19.12]
* Tbc1d15 (110327126): TBC1 domain family member 15 isoform X1 [K20168]
* Arih1 (110327218): E3 ubiquitin-protein ligase ARIH1 [K11968; EC 2.3.2.31]
* Mras (110327401): ras-related protein M-Ras [K07831]
* Mon1a (110327699): vacuolar fusion protein MON1 homolog A [K20195]
* Nlrx1 (110327940): NLR family member X1 [K12653]
* 110328299: ubiquitin-60S ribosomal protein L40-like isoform X1 [K02927]
* Mtx3 (110329140): metaxin-3 [K17776]
* Opa1 (110329363): dynamin-like 120 kDa protein, mitochondrial isoform X1 [K17079; EC 3.6.5.5]
* Rras (110329400): ras-related protein R-Ras [K07829]
* Tomm70 (110329587): mitochondrial import receptor subunit TOM70 [K17768]
* Bnip3 (110330336): BCL2/adenovirus E1B 19 kDa protein-interacting protein 3 [K15464]
* Mapk10 (110330449): mitogen-activated protein kinase 10 isoform X1 [K04440; EC 2.7.11.24]
* Rps27a (110330576): ubiquitin-40S ribosomal protein S27a [K02977]
* Becn1 (110331121): beclin-1 isoform X1 [K08334]
* Smurf2 (110331264): E3 ubiquitin-protein ligase SMURF2 [K04678; EC 2.3.2.26]
* Nbr1 (110331353): next to BRCA1 gene 1 protein isoform X1 [K17987]
* Rab5c (110331416): ras-related protein Rab-5C isoform X1 [K07889]
* 110331531: ubiquitin-60S ribosomal protein L40-like isoform X1 [K02927]
* Sqstm1 (110331598): sequestosome-1 isoform X1 [K14381]
* Gabarap (110331608): gamma-aminobutyric acid receptor-associated protein [K08341]
* 110331651: ubiquitin-60S ribosomal protein L40-like isoform X1 [K02927]
* Tp53 (110331731): cellular tumor antigen p53 isoform X1 [K04451]
* Rhot1 (110331833): mitochondrial Rho GTPase 1 [K07870; EC 3.6.5.-]
* Mapk9 (110332652): mitogen-activated protein kinase 9 isoform X1 [K04440; EC 2.7.11.24]
* 110333346: GTPase HRas-like [K02833]
* Optn (110334081): optineurin [K19946]
* Sp1 (110334488): transcription factor Sp1 isoform X1 [K04684]
* Samm50 (110334493): sorting and assembly machinery component 50 homolog [K07277]
* Atf4 (110334651): cyclic AMP-dependent transcription factor ATF-4 [K04374]
* Csnk2b (110335376): casein kinase II subunit beta isoform X1 [K03115]
* Tfeb (110335460): transcription factor EB isoform X1 [K15590]
* Rab5a (110336058): ras-related protein Rab-5A [K07887]
* Tomm40 (110336434): mitochondrial import receptor subunit TOM40 homolog isoform X1 [K11518]
* Fkbp8 (110336550): peptidyl-prolyl cis-trans isomerase FKBP8 isoform X1 [K09574; EC 5.2.1.8]
* Uba52 (110336738): ubiquitin-60S ribosomal protein L40 [K02927]
* Csnk2a2 (110337286): casein kinase II subunit alpha' [K03097; EC 2.7.11.1]
* Mon1b (110337325): vacuolar fusion protein MON1 homolog B isoform X1 [K20195]
* Amfr (110337329): E3 ubiquitin-protein ligase AMFR isoform X1 [K10636; EC 2.3.2.36]
* Gabarapl2 (110337422): gamma-aminobutyric acid receptor-associated protein-like 2 [K08341]
* Siah1 (110337437): E3 ubiquitin-protein ligase SIAH1 [K04506; EC 2.3.2.27]
* Map1lc3b (110337490): microtubule-associated proteins 1A/1B light chain 3B isoform X1 [K10435]
* Tomm20 (110337508): mitochondrial import receptor subunit TOM20 homolog [K17770]
* 110337969: mitofusin 1 [K21356; EC 3.6.5.-]
* Cited2 (110338027): cbp/p300-interacting transactivator 2 [K21361]
* Prkn (110338080): E3 ubiquitin-protein ligase parkin isoform X1 [K04556; EC 2.3.2.31]
* Rhot2 (110338424): mitochondrial Rho GTPase 2 [K07871; EC 3.6.5.-]
* 110338480: GTPase HRas-like [K02833]
* Vcp (110338774): transitional endoplasmic reticulum ATPase [K13525]
* Ulk1 (110339107): serine/threonine-protein kinase ULK1 isoform X1 [K21357; EC 2.7.11.1]
* Ccz1 (110339168): vacuolar fusion protein CCZ1 homolog [K27045]
* Smurf1 (110339179): E3 ubiquitin-protein ligase SMURF1 isoform X1 [K04678; EC 2.3.2.26]

## Compounds on the reference map, across all species
GDP; GTP

This pathway is Mitophagy - animal - Mus pahari (shrew mouse).
KEGG pathway mpah04137
Class: Cellular Processes > Transport and catabolism

Mitochondria act as the energy powerhouse of the cell, and are essential for eukaryotic cells to grow and function normally. However, deleterious byproducts of oxidative phosphorylation process called reactive oxidative species (ROS) lead to mitochondrial dysfunction. If the damage is too excessive to be repaired, such mitochondria are selectively recognized and targeted for degradation by a specific mode of autophagy, termed mitophagy. The loss of the mitochondrial membrane potential can induce mitophagy, involving the kinase PINK1 and the E3 ligase Parkin. PINK1 serves as the sensor for the mitochondrial depolarization and recruits Parkin, followed by ubiquitin-dependent recruitment of mitophagy receptors. There are also several PINK1/Parkin-independent mitophagy pathways, in which a group of LIR-containing receptors are required in response to different stimuli. Mitophagy contributes to the maintenance of a healthy mitochondrial network and the prevention of programmed cell death.

## Related pathways
* Autophagy - animal; Apoptosis
